Organism: Rhodopseudomonas faecalis. Proteins placed by automatic annotation (unreviewed entries).

Member: triose-phosphate isomerase (EC 5.3.1.1). Genes: tpiA (BJ122_101249, A0A318TL96)
  D-glyceraldehyde 3-phosphate = dihydroxyacetone phosphate [RHEA:18585]
Member: phosphoenolpyruvate carboxykinase (ATP) (EC 4.1.1.49). Genes: pckA (BJ122_103136, A0A318TJ74)
  oxaloacetate + ATP = phosphoenolpyruvate + ADP + CO2 [RHEA:18617]
Member: pyruvate carboxylase (EC 6.4.1.1). Genes: BJ122_11668 (A0A318TBG4)
  hydrogencarbonate + pyruvate + ATP = oxaloacetate + ADP + phosphate + H(+) [RHEA:20844]

Pathway: gluconeogenesis (carbohydrate biosynthesis) in Rhodopseudomonas faecalis.
